MapMan bin: RNA processing > organelle machinery > RNA modification > C-to-U RNA editing > PPR-type RNA editing factor activities > RNA editing factor (OTP84)
Species: Carpinus fangiana
Database: MapMan bin assignment (PLAZA 5.0)
Identifier: 16.11.3.3.4.49
Parent bin: RNA processing > organelle machinery > RNA modification > C-to-U RNA editing > PPR-type RNA editing factor activities

Genes assigned to this bin (1):
- Cfa001142
